Organism: Thermoanaerobacterium xylanolyticum LX-11. Proteins placed by automatic annotation (unreviewed entries).

Sub-pathway: D-xylulose 5-phosphate from L-arabinose (bacterial route)
Step 2 of 3: ribulokinase (EC 2.7.1.16). Genes: araB (Thexy_0555, F6BHT7)
  D-ribulose + ATP = D-ribulose 5-phosphate + ADP + H(+) [RHEA:17601]
  L-ribulose + ATP = L-ribulose 5-phosphate + ADP + H(+) [RHEA:22072]

Pathway: L-arabinose degradation via L-ribulose (carbohydrate degradation) in Thermoanaerobacterium xylanolyticum LX-11.
